Polypeptide chain elongation in Brucella gallinifaecis

Class: Protein biosynthesis. Proteins placed by automatic annotation (unreviewed entries).

Other members. Genes: efp (FHY56_11320, A0A502BMQ8)
